A KEGG organism pathway
Organism: Vibrio sp. EJY3 (Prokaryotes > Bacteria > other Gammaproteobacteria > Vibrio)
Genes are placed on KEGG's reference pathway by orthology. The organism may not use every step.

Reactions
D-Glucose 1-phosphate => dTDP-glucose. dTTP + D-Glucose 1-phosphate <=> Diphosphate + dTDP-glucose (R02328, EC 2.7.7.24). Catalysed by glucose-1-phosphate thymidylyltransferase: VEJY3_01000.
dTDP-glucose => dTDP-4-oxo-6-deoxy-D-glucose. dTDP-glucose <=> dTDP-4-oxo-6-deoxy-D-glucose + H2O (R06513, EC 4.2.1.46). Catalysed by dTDP-glucose 4,6-dehydratase: VEJY3_00995.

The pathway described above: Acarbose and validamycin biosynthesis - Vibrio sp. EJY3
KEGG pathway vej00525
Class: Metabolism > Biosynthesis of other secondary metabolites
